Protein homeostasis > ubiquitin-proteasome system > ubiquitin-fold protein deconjugation > SUMO deconjugation > protease (SPF)
Citrus clementina, MapMan bin assignment (PLAZA 5.0)

Identifier: 19.2.3.2.2
Parent bin: Protein homeostasis > ubiquitin-proteasome system > ubiquitin-fold protein deconjugation > SUMO deconjugation

Genes assigned to this bin (1):
- LOC18041270 (probable ubiquitin-like-specific protease 2B)
